DNA replication in Corallococcus carmarthensis

Class: Genetic information processing. Proteins placed by automatic annotation (unreviewed entries).

Member: ribonucleoside-diphosphate reductase (EC 1.17.4.1). Genes: D7X32_40455 (A0A3A8JZF3), D7X32_40450 (A0A3A8JZG2)
  a 2'-deoxyribonucleoside 5'-diphosphate + [thioredoxin]-disulfide + H2O = a ribonucleoside 5'-diphosphate + [thioredoxin]-dithiol [RHEA:23252]
